Oxidative phosphorylation in Actinacidiphila guanduensis

Class: Energy metabolism. Proteins placed by automatic annotation (unreviewed entries).

Member: cytochrome-c oxidase (EC 7.1.1.9). Genes: SAMN05216259_105223 (A0A1H0DHS9), SAMN05216259_114117 (A0A1H0NMF7)
  4 Fe(II)-[cytochrome c] + O2 + 8 H(+)(in) = 4 Fe(III)-[cytochrome c] + 2 H2O + 4 H(+)(out) [RHEA:11436]
